Organism: Acaromyces ingoldii. Proteins placed by automatic annotation (unreviewed entries).

Sub-pathway: malonyl-CoA from acetyl-CoA
Step 1 of 1: biotin carboxylase (EC 6.3.4.14); acetyl-CoA carboxylase (EC 6.4.1.2). Genes: FA10DRAFT_264325 (A0A316Z0S3)
  N(6)-biotinyl-L-lysyl-[protein] + hydrogencarbonate + ATP = N(6)-carboxybiotinyl-L-lysyl-[protein] + ADP + phosphate + H(+) [RHEA:13501]
  hydrogencarbonate + acetyl-CoA + ATP = malonyl-CoA + ADP + phosphate + H(+) [RHEA:11308]

Pathway: malonyl-CoA biosynthesis (lipid metabolism) in Acaromyces ingoldii.
